Organism: Streptomyces vinaceus. Proteins placed by automatic annotation (unreviewed entries).

Member: assimilatory sulfite reductase (ferredoxin) (EC 1.8.7.1). Genes: CP980_22690 (A0A5J6JJ21)
  hydrogen sulfide + 6 oxidized [2Fe-2S]-[ferredoxin] + 3 H2O = sulfite + 6 reduced [2Fe-2S]-[ferredoxin] + 7 H(+) [RHEA:23132]

Pathway: nitrate reduction (assimilation) (nitrogen metabolism) in Streptomyces vinaceus.
